Amino acids and related molecules in Psychroflexus tropicus DSM 15496
Subsystem of EMBL GEMs Psychroflexus tropicus DSM 15496, a genome-scale metabolic model of Psychroflexus tropicus DSM 15496. It holds 7 reactions and 4 genes.
The model file names no subsystems; reactions are grouped by the subsystem or pathway that their identifiers have in BiGG, VMH, KEGG or MetaCyc, so a group may be only a fragment of its pathway.

1. Imidazole glycerol 3 phosphate synthase (IG3PS_1), EC 2.4.2.-, 4.1.3.-, 4.3.2.
   L-Glutamine + 5-[(5-phospho-1-deoxyribulos-1-ylamino)methylideneamino]-1-(5-phosphoribosyl)imidazole-4-carboxamide -> 5-Amino-1-(5-Phospho-D-ribosyl)imidazole-4-carboxamide + D-erythro-1-(Imidazol-4-yl)glycerol 3-phosphate + L-Glutamate + 2 H+  (cytosol)
   Genes: WP_019038673.1

2. Methylmalonate semialdehyde dehydrogenase  acylating (MMSDHir)
   Coenzyme A + Nicotinamide adenine dinucleotide + S Methylmalonate semialdehyde -> CO2 + Nicotinamide adenine dinucleotide - reduced + Propanoyl-CoA  (cytosol)

3. Phosphoribosyl AMP cyclohydrolase (PRAMPC_1), EC 3.5.4.19
   H+ + H2O + 1-(5-Phosphoribosyl)-AMP -> 1-(5-Phosphoribosyl)-5-[(5-phosphoribosylamino)methylideneamino]imidazole-4-carboxamide  (cytosol)
   Genes: WP_019038674.1

4. 5 deoxyribos 5 ylhomocysteinase (RHCYS), EC 4.4.1.21
   H2O + S-Ribosyl-L-homocysteine -> L-Homocysteine + D-Ribose  (cytosol)

5. Tryptophanase  L cysteine (TRPAS1), EC 4.4.1.1, 4.4.1.28, 4.4.1.8
   L-Cysteine + H2O -> H+ + Hydrogen sulfide + Ammonium + Pyruvate  (cytosol)
   Genes: WP_019037171.1

6. L methionine S oxide reductase  trdrd (METSR_S1), EC 1.8.4.13, 1.8.4.14
   Reduced thioredoxin + L Methionine S oxide -> H2O + L-Methionine + Oxidized thioredoxin  (cytosol)
   Genes: WP_019038631.1

7. L methionine S oxide reductase  H2O2 (METSR_S2)
   Hydrogen peroxide + L-Methionine -> H2O + L Methionine S oxide  (cytosol)
   Genes: WP_019038631.1

Genes: WP_019038673.1, WP_019038631.1, WP_019038674.1, WP_019037171.1